A KEGG organism pathway
Organism: Sphingomonas koreensis (Prokaryotes > Bacteria > Alphaproteobacteria > Sphingomonas)
The steps and any description are KEGG's general ones. This genome's genes are matched to them by orthology.

Reactions
Succinate semialdehyde => Succinate. Succinate semialdehyde + NAD+ + H2O <=> Succinate + NADH + H+ (R00713, EC 1.2.1.16). Catalysed by succinate-semialdehyde dehydrogenase / glutarate-semialdehyde dehydrogenase: BRX40_09775.
Succinate semialdehyde => Succinate. Succinate semialdehyde + NADP+ + H2O <=> Succinate + NADPH + H+ (R00714, EC 1.2.1.16, 1.2.1.79). Catalysed by succinate-semialdehyde dehydrogenase / glutarate-semialdehyde dehydrogenase: BRX40_09775.
L-Glutamate <=> Ammonia + 2-Oxoglutarate. L-Glutamate + NAD+ + H2O <=> 2-Oxoglutarate + Ammonia + NADH + H+ (R00243, EC 1.4.1.2, 1.4.1.3). Catalysed by glutamate dehydrogenase (NAD(P)+): BRX40_22425; glutamate dehydrogenase: BRX40_08910.
L-Glutamate <=> Ammonia + 2-Oxoglutarate. L-Glutamate + NADP+ + H2O <=> 2-Oxoglutarate + Ammonia + NADPH + H+ (R00248, EC 1.4.1.13, 1.4.1.3). Catalysed by glutamate dehydrogenase (NAD(P)+): BRX40_22425; glutamate synthase (NADPH) large chain: BRX40_05900; glutamate synthase (NADPH) small chain: BRX40_05915.
L-Glutamine + 2-Oxoglutarate => L-Glutamate. 2 L-Glutamate + NADP+ <=> L-Glutamine + 2-Oxoglutarate + NADPH + H+ (R00114, EC 1.4.1.13). Catalysed by glutamate synthase (NADPH) large chain: BRX40_05900; glutamate synthase (NADPH) small chain: BRX40_05915.
L-Glutamate => L-Glutamine. ATP + L-Glutamate + Ammonia <=> ADP + Orthophosphate + L-Glutamine (R00253, EC 6.3.1.2). Catalysed by glutamine synthetase: BRX40_19570.
L-Glutamine => Ammonia + L-Glutamate. L-Glutamine + H2O <=> L-Glutamate + Ammonia (R00256, EC 3.5.1.2, 6.3.5.5). Catalysed by carbamoyl-phosphate synthase large subunit: BRX40_13150, BRX40_15970; carbamoyl-phosphate synthase small subunit: BRX40_13140; phosphoribosylformylglycinamidine synthase subunit PurQ / glutaminase: BRX40_07470.
L-Glutamine => Carbamoyl phosphate. 2 ATP + L-Glutamine + HCO3- + H2O <=> 2 ADP + Orthophosphate + L-Glutamate + Carbamoyl phosphate (R00575, EC 6.3.5.5). Catalysed by carbamoyl-phosphate synthase large subunit: BRX40_13150, BRX40_15970; carbamoyl-phosphate synthase small subunit: BRX40_13140.
L-Glutamine => D-Glucosamine 6-phosphate. L-Glutamine + D-Fructose 6-phosphate <=> L-Glutamate + D-Glucosamine 6-phosphate (R00768, EC 2.6.1.16). Catalysed by glutamine---fructose-6-phosphate transaminase (isomerizing): BRX40_06900, BRX40_18310.
L-Glutamine => 5-Phosphoribosylamine. 5-Phosphoribosylamine + Diphosphate + L-Glutamate <=> L-Glutamine + 5-Phospho-alpha-D-ribose 1-diphosphate + H2O (R01072, EC 2.4.2.14). Catalysed by amidophosphoribosyltransferase: BRX40_18500.
(S)-1-Pyrroline-5-carboxylate <=> L-Glutamate. (S)-1-Pyrroline-5-carboxylate + NAD+ + 2 H2O <=> L-Glutamate + NADH + H+ (R00707, EC 1.2.1.88). Catalysed by RHH-type transcriptional regulator, proline utilization regulon repressor / proline dehydrogenase / delta 1-pyrroline-5-carboxylate dehydrogenase: putA (BRX40_16785).
(S)-1-Pyrroline-5-carboxylate <=> L-Glutamate. (S)-1-Pyrroline-5-carboxylate + NADP+ + 2 H2O <=> L-Glutamate + NADPH + H+ (R00708, EC 1.2.1.88). Catalysed by RHH-type transcriptional regulator, proline utilization regulon repressor / proline dehydrogenase / delta 1-pyrroline-5-carboxylate dehydrogenase: putA.
Pyruvate => L-Alanine. L-Alanine + NAD+ + H2O <=> Pyruvate + Ammonia + NADH + H+ (R00396, EC 1.4.1.1). Catalysed by alanine dehydrogenase: BRX40_17075.
L-Aspartate <=> Oxaloacetate. L-Aspartate + 2-Oxoglutarate <=> Oxaloacetate + L-Glutamate (R00355, EC 2.6.1.1). Catalysed by aspartate aminotransferase: BRX40_03810; aspartate aminotransferase: BRX40_06680.
L-Aspartate => Oxaloacetate. L-Aspartate + H2O + Oxygen <=> Oxaloacetate + Ammonia + Hydrogen peroxide (R00357, EC 1.4.3.16). Catalysed by L-aspartate oxidase: BRX40_03915.
L-Asparagine => L-Aspartate. L-Asparagine + H2O <=> L-Aspartate + Ammonia (R00485, EC 3.5.1.1). Catalysed by L-asparaginase: BRX40_02310; L-asparaginase / beta-aspartyl-peptidase: BRX40_09015.
L-Aspartate <=> L-Asparagine. ATP + L-Aspartate + L-Glutamine + H2O <=> AMP + Diphosphate + L-Asparagine + L-Glutamate (R00578, EC 6.3.5.4). Catalysed by asparagine synthase (glutamine-hydrolysing): BRX40_12675, BRX40_15360, BRX40_21220.
L-Aspartate => N6-(1,2-Dicarboxyethyl)-AMP. GTP + IMP + L-Aspartate <=> GDP + Orthophosphate + N6-(1,2-Dicarboxyethyl)-AMP (R01135, EC 6.3.4.4). Catalysed by adenylosuccinate synthase: BRX40_04800.
N6-(1,2-Dicarboxyethyl)-AMP => Fumarate. N6-(1,2-Dicarboxyethyl)-AMP <=> Fumarate + AMP (R01083, EC 4.3.2.2). Catalysed by adenylosuccinate lyase: BRX40_20615.
L-Aspartate => N-Carbamoyl-L-aspartate. Carbamoyl phosphate + L-Aspartate <=> Orthophosphate + N-Carbamoyl-L-aspartate (R01397, EC 2.1.3.2). Catalysed by aspartate carbamoyltransferase catalytic subunit: BRX40_13500.
L-Aspartate => N-(L-Arginino)succinate. ATP + L-Citrulline + L-Aspartate <=> AMP + Diphosphate + N-(L-Arginino)succinate (R01954, EC 6.3.4.5). Catalysed by argininosuccinate synthase: BRX40_08160.
N-(L-Arginino)succinate => Fumarate. N-(L-Arginino)succinate <=> Fumarate + L-Arginine (R01086, EC 4.3.2.1). Catalysed by argininosuccinate lyase: BRX40_03020.

Compounds on the reference map, across all species
Ammonia; Pyruvate; L-Glutamate; 2-Oxoglutarate; Oxaloacetate; L-Alanine; Succinate; L-Aspartate; L-Glutamine; Fumarate; L-Asparagine; Citrate; Carbamoyl phosphate; Succinate semialdehyde; 4-Aminobutanoate; D-Glucosamine 6-phosphate; D-Aspartate; N-Carbamoyl-L-aspartate; 2-Oxoglutaramate; N-Acetyl-L-aspartate; 2-Oxosuccinamate; 5-Phosphoribosylamine; N-(L-Arginino)succinate; N6-(1,2-Dicarboxyethyl)-AMP; (S)-1-Pyrroline-5-carboxylate; N-Acetylaspartylglutamate; beta-Citryl-L-glutamate; N-Acetylaspartylglutamylglutamate

This pathway is Alanine, aspartate and glutamate metabolism - Sphingomonas koreensis.
KEGG pathway skr00250
Class: Metabolism > Amino acid metabolism

Related pathways
Glycolysis / Gluconeogenesis; Citrate cycle (TCA cycle); Arginine biosynthesis; Purine metabolism; Pyrimidine metabolism; Glycine, serine and threonine metabolism; Monobactam biosynthesis; Lysine biosynthesis; Arginine and proline metabolism; Histidine metabolism; beta-Alanine metabolism; Cyanoamino acid metabolism; D-Amino acid metabolism; Glutathione metabolism; Amino sugar and nucleotide sugar metabolism; Pyruvate metabolism; Glyoxylate and dicarboxylate metabolism; Butanoate metabolism; C5-Branched dibasic acid metabolism; Nicotinate and nicotinamide metabolism; Pantothenate and CoA biosynthesis; Porphyrin metabolism; Nitrogen metabolism
